A KEGG organism pathway
Organism: Akkermansia biwaensis (Prokaryotes > Bacteria > Verrucomicrobiota > Akkermansia)
The steps and any description are KEGG's general ones. This genome's genes are matched to them by orthology.

Reaction sequence 1:
1. Starch => D-Glucose 1-phosphate. Starch + Orthophosphate <=> Amylose + D-Glucose 1-phosphate (R02111, EC 2.4.1.1). Catalysed by glycogen phosphorylase: Abiwalacus_16630; 4-alpha-glucanotransferase: malQ (Abiwalacus_01200).
2. D-Glucose 1-phosphate <=> D-Glucose 6-phosphate (R08639, EC 5.4.2.2). Catalysed by phosphoglucomutase: Abiwalacus_17570.

Further reactions:
* Amylose <=> Starch (R02110, EC 2.4.1.18). Catalysed by 1,4-alpha-glucan branching enzyme: Abiwalacus_24910.
* D-Glucose 1-phosphate => UDP-glucose. UTP + D-Glucose 1-phosphate <=> Diphosphate + UDP-glucose (R00289, EC 2.7.7.9). Catalysed by UTP--glucose-1-phosphate uridylyltransferase: Abiwalacus_24980.
* D-Glucose => D-Glucose 6-phosphate. ATP + D-Glucose <=> ADP + D-Glucose 6-phosphate (R00299, EC 2.7.1.2). Catalysed by glucokinase: Abiwalacus_12500, Abiwalacus_18320.
* D-Glucose 6-phosphate <=> D-Fructose 6-phosphate (R00771, EC 5.3.1.9). Catalysed by glucose-6-phosphate isomerase: pgi (Abiwalacus_23750).
* Starch <=> Dextrin + Maltose (R02112, EC 3.2.1.1). Catalysed by alpha-amylase: Abiwalacus_23060; alpha-amylase: Abiwalacus_22150.
* Maltose => D-Glucose. Maltose + H2O <=> 2 D-Glucose (R00028, EC 3.2.1.20). Catalysed by alpha-glucosidase: Abiwalacus_22170.
* Maltose => D-Glucose + Amylose. Amylose + n D-Glucose <=> n Maltose (R05196, EC 2.4.1.25). Catalysed by 4-alpha-glucanotransferase: malQ.
* Maltodextrin => Maltose. Maltodextrin + H2O <=> Maltose (R11262, EC 3.2.1.1). Catalysed by alpha-amylase: Abiwalacus_23060; alpha-amylase: Abiwalacus_22150.
* Sucrose => D-Glucose + D-Fructose. Sucrose + H2O <=> D-Fructose + D-Glucose (R00801, EC 3.2.1.20). Catalysed by alpha-glucosidase: Abiwalacus_22170.
* D-Fructose => D-Fructose 6-phosphate. ATP + D-Fructose <=> ADP + D-Fructose 6-phosphate (R00760, EC 2.7.1.4). Catalysed by fructokinase: scrK (Abiwalacus_18610).

Name of this pathway: Starch and sucrose metabolism - Akkermansia biwaensis
KEGG pathway abiw00500
Class: Metabolism > Carbohydrate metabolism
